A KEGG organism pathway
Organism: Bacteroides sp. CACC 737 (Prokaryotes > Bacteria > Bacteroidota > Bacteroides)
Derived from the reference map by orthology, which does not show that the pathway is active here.
Only part of this genome's gene assignments is listed here.

Reaction sequence 1 (genes listed for only part of it):
1) Glycine + NAD+ => ADP-5-ethyl-4-methylthiazole-2-carboxylate. Reaction R12026.
2) ADP-5-ethyl-4-methylthiazole-2-carboxylate => 2-(2-Carboxy-4-methylthiazol-5-yl)ethyl phosphate. Reaction R10711.
3) New starting compound: Aminoimidazole ribotide => 4-Amino-2-methyl-5-(phosphooxymethyl)pyrimidine. Aminoimidazole ribotide + S-Adenosyl-L-methionine <=> 4-Amino-2-methyl-5-(phosphooxymethyl)pyrimidine + 5'-Deoxyadenosine + L-Methionine + Formate + CO (R03472, EC 4.1.99.17). Catalysed by phosphomethylpyrimidine synthase: thiC (H1A11_06585).
4) 4-Amino-2-methyl-5-(phosphooxymethyl)pyrimidine => 4-Amino-5-hydroxymethyl-2-methylpyrimidine diphosphate. ATP + 4-Amino-2-methyl-5-(phosphooxymethyl)pyrimidine <=> ADP + 4-Amino-5-hydroxymethyl-2-methylpyrimidine diphosphate (R04509, EC 2.7.4.7). Catalysed by hydroxymethylpyrimidine/phosphomethylpyrimidine kinase: thiD (H1A11_06565).
5) 4-Amino-5-hydroxymethyl-2-methylpyrimidine diphosphate + 2-(2-Carboxy-4-methylthiazol-5-yl)ethyl phosphate => Thiamin monophosphate. Reaction R10712.
6) Thiamin monophosphate => Thiamin diphosphate. ATP + Thiamin monophosphate <=> ADP + Thiamin diphosphate (R00617, EC 2.7.4.16). Catalysed by thiamine-monophosphate kinase: thiL (H1A11_01700).

Further reactions:
  L-Tyrosine => Iminoglycine. L-Tyrosine + S-Adenosyl-L-methionine + Reduced acceptor <=> Iminoglycine + 4-Cresol + 5'-Deoxyadenosine + L-Methionine + Acceptor (R10246, EC 4.1.99.19). Catalysed by 2-iminoacetate synthase: hydG (H1A11_05640), thiH (H1A11_06580).
  Thiamin monophosphate => Thiamine. Thiamin monophosphate + H2O <=> Thiamine + Orthophosphate (R02135, EC 3.1.3.1, 3.1.3.100). Catalysed by alkaline phosphatase: H1A11_12275, H1A11_13695; ribosome biogenesis GTPase / thiamine phosphate phosphatase: rsgA (H1A11_00370), rsgA (H1A11_18440).
  4-Amino-5-hydroxymethyl-2-methylpyrimidine => 4-Amino-2-methyl-5-(phosphooxymethyl)pyrimidine. ATP + 4-Amino-5-hydroxymethyl-2-methylpyrimidine <=> ADP + 4-Amino-2-methyl-5-(phosphooxymethyl)pyrimidine (R03471, EC 2.7.1.49). Catalysed by hydroxymethylpyrimidine/phosphomethylpyrimidine kinase: thiD.
  Thiamin diphosphate => Thiamin monophosphate. Thiamin diphosphate + H2O <=> Thiamin monophosphate + Orthophosphate (R00615, EC 3.6.1.-). Catalysed by ribosome biogenesis GTPase / thiamine phosphate phosphatase: rsgA.

The pathway described above: Thiamine metabolism - Bacteroides sp. CACC 737
KEGG pathway bace00730
Class: Metabolism > Metabolism of cofactors and vitamins
